# Selenocompound metabolism - Sphingomonas paludis CJ99
KEGG pathway spaf00450
Organism: Sphingomonas paludis CJ99 (Prokaryotes > Bacteria > Alphaproteobacteria > Sphingomonadales)
Genes are placed on KEGG's reference pathway by orthology. The organism may not use every step.
Only part of this genome's gene assignments is listed here.
Class: Metabolism > Metabolism of other amino acids

Reactions:
* Selenate => Adenylyl selenate. ATP + Selenate <=> Diphosphate + Adenylyl selenate (R04929, EC 2.7.7.4). Catalysed by sulfate adenylyltransferase subunit 2: cysD (ACPVPU_11205).
* L-Selenocystathionine => Selenohomocysteine. L-Selenocystathionine + H2O <=> Selenohomocysteine + Ammonia + Pyruvate (R04941, EC 4.4.1.13). Catalysed by cysteine-S-conjugate beta-lyase: metC (ACPVPU_12125).
